Nicotinate and nicotinamide metabolism - Thermacetogenium phaeum
KEGG pathway tpz00760
Organism: Thermacetogenium phaeum (Prokaryotes > Bacteria > Clostridia > Thermacetogenium)
The steps and any description are KEGG's general ones. This genome's genes are matched to them by orthology.
Class: Metabolism > Metabolism of cofactors and vitamins

NAD biosynthesis, aspartate => quinolinate => NAD (module M00115, complete in this genome)
1. L-Aspartate => Iminoaspartate. L-Aspartate + Oxygen <=> Iminoaspartate + Hydrogen peroxide (R00481, EC 1.4.3.16). Catalysed by L-aspartate oxidase: nadB (Tph_c26620).
2. Iminoaspartate => Quinolinate. Quinolinate + 2 H2O + Orthophosphate <=> Iminoaspartate + Glycerone phosphate (R04292, EC 2.5.1.72). Catalysed by quinolinate synthase: nadA (Tph_c26630).
3. Quinolinate => Nicotinate D-ribonucleotide. Nicotinate D-ribonucleotide + Diphosphate + CO2 <=> Quinolinate + 5-Phospho-alpha-D-ribose 1-diphosphate (R03348, EC 2.4.2.19). Catalysed by nicotinate-nucleotide pyrophosphorylase (carboxylating): nadC (Tph_c26610).
4. Nicotinate D-ribonucleotide <=> Deamino-NAD+. ATP + Nicotinate D-ribonucleotide <=> Diphosphate + Deamino-NAD+ (R03005, EC 2.7.7.18). Catalysed by nicotinate-nucleotide adenylyltransferase: nadD (Tph_c21540).
5. Deamino-NAD+ => NAD+. ATP + Deamino-NAD+ + Ammonia <=> AMP + Diphosphate + NAD+ (R00189, EC 6.3.1.5). Catalysed by NAD+ synthase: nadE2 (Tph_c18130), nadE3 (Tph_c29040). Alternatively: ATP + Deamino-NAD+ + L-Glutamine + H2O <=> AMP + Diphosphate + NAD+ + L-Glutamate (R00257, EC 6.3.5.1). Catalysed by NAD+ synthase (glutamine-hydrolysing): nadE1 (Tph_c08610).

Further reactions
  Nicotinate D-ribonucleotide <=> Nicotinate. Nicotinate D-ribonucleotide + Diphosphate + ADP + Orthophosphate <=> Nicotinate + 5-Phospho-alpha-D-ribose 1-diphosphate + ATP + H2O + H+ (R01724, EC 6.3.4.21). Catalysed by nicotinate phosphoribosyltransferase: pncB (Tph_c18040).
  Nicotinate D-ribonucleotide => Nicotinate D-ribonucleoside. Nicotinate D-ribonucleotide + H2O <=> Nicotinate D-ribonucleoside + Orthophosphate (R03346, EC 3.1.3.5). Catalysed by 5'/3'-nucleotidase: surE (Tph_c14920).
  Nicotinamide D-ribonucleotide <=> NAD+. ATP + Nicotinamide D-ribonucleotide <=> Diphosphate + NAD+ (R00137, EC 2.7.7.18). Catalysed by nicotinate-nucleotide adenylyltransferase: nadD.
  NAD+ => NADP+. ATP + NAD+ <=> ADP + NADP+ (R00104, EC 2.7.1.23). Catalysed by NAD+ kinase: ppnK2 (Tph_c21650), ppnK1 (Tph_c16240).
  NAD+ => Nicotinamide. NAD+ + Histone N6-acetyl-L-lysine + H2O <=> Nicotinamide + Histone-L-lysine + O-Acetyl-ADP-ribose + H+ (R10633, EC 2.3.1.286). Catalysed by NAD-dependent protein deacetylase/lipoamidase: sir2 (Tph_c13470).
  NAD+ => Nicotinamide. NAD+ + Protein N6-acetyl-L-lysine + H2O <=> Nicotinamide + Protein lysine + O-Acetyl-ADP-ribose + H+ (R10634, EC 2.3.1.286). Catalysed by NAD-dependent protein deacetylase/lipoamidase: sir2.
  NAD+ <=> NADP+. NADPH + NAD+ + H+ <=> NADP+ + NADH + H+ (R13176, EC 7.1.1.1). Catalysed by proton-translocating NAD(P)+ transhydrogenase subunit alpha: pntAA1 (Tph_c27740), pntAA2 (Tph_c27750); proton-translocating NAD(P)+ transhydrogenase subunit beta: pntB (Tph_c27790).
  Nicotinamide D-ribonucleotide => Nicotinamide-beta-riboside. Nicotinamide D-ribonucleotide + H2O <=> Nicotinamide-beta-riboside + Orthophosphate (R02323, EC 3.1.3.5). Catalysed by 5'/3'-nucleotidase: surE.

Modules complete in this genome
  NAD biosynthesis, aspartate => quinolinate => NAD (M00115)
